L-tyrosine biosynthesis in Vibrio eleionomae

Class: Amino-acid biosynthesis. Proteins placed by automatic annotation (unreviewed entries).

Sub-pathway: (4-hydroxyphenyl)pyruvate from prephenate (NAD(+) route)
Step 1 of 1: prephenate dehydrogenase (EC 1.3.1.12); chorismate mutase (EC 5.4.99.5). Genes: tyrA (F9817_15625, A0A7X4LN84)
  prephenate + NAD(+) = 3-(4-hydroxyphenyl)pyruvate + CO2 + NADH [RHEA:13869]
  chorismate = prephenate [RHEA:13897]
